Path2Models BMID000000141553: Riboflavin metabolism
Organism: Thioalkalivibrio sp. (strain K90mix)
13 reactions and 16 genes.
The model assigns no subsystems; reactions are grouped by the KEGG pathway of their KEGG reaction, so a group may be only a fragment of its pathway. Arrows are two-way because the pipeline did not curate directions.

reaction | equation | compartment | EC | gene rule | PMID
MNXR55426_i: ATP:FMN adenylyltransferase | H(+) + ATP + flavin mononucleotide <-> diphosphate(3-) + FAD | intracellular | 2.7.7.2 | TK90_2557 or MetaCyc_GH8D_2613_MONOMER | -
MNXR2835_i: GTP 7,8-8,9-dihydrolase (diphosphate-forming) | 3 H2O + GTP <-> 2 H(+) + diphosphate(3-) + formate + 2,5-diamino-4-hydroxy-6-(5-phosphonatoribosylamino)pyrimidine(3-) | intracellular | 3.5.4.25 | TK90_1278 or TK90_1883 or MetaCyc_GH8D_1313_MONOMER | -
MNXR1583_i: 2,5-Diamino-6-hydroxy-4-(5-phosphoribosylamino)-pyrimidine 2-aminohydrolase | H(+) + H2O + 2,5-diamino-4-hydroxy-6-(5-phosphonatoribosylamino)pyrimidine(3-) <-> NH4(+) + 5-amino-6-(5-phospho-D-ribosylamino)uracil | intracellular | 3.5.4.26 | TK90_1885 or MetaCyc_GH8D_1930_MONOMER | -
MNXR745_i: 5-amino-6-(5-phosphoribitylamino)uracil:NADP+ 1'-oxidoreductase | H(+) + 5-amino-6-(5-phospho-D-ribosylamino)uracil + NADPH <-> 5-amino-6-(5-phospho-D-ribitylamino)uracil + NADP(+) | intracellular | 1.1.1.193 | TK90_1885 or MetaCyc_GH8D_1314_MONOMER | -
MNXR4352_i: R07280 | 5-amino-6-(D-ribitylamino)uracil + phosphate <-> 5-amino-6-(5-phospho-D-ribitylamino)uracil + H2O | intracellular | 3.1.3.- | - | -
MNXR55424_i: FMNH2:NADP+ oxidoreductase | 2 H(+) + flavin mononucleotide + NADPH <-> FMNH2 + NADP(+) | intracellular | 1.5.1.-, 1.5.1.29, 1.5.1.38, 1.5.1.39 | MetaCyc_GH8D_2135_MONOMER | -
MNXR18583_i: R09083 | 5,6-dimethylbenzimidazole + H2O + D-erythrose 4-phosphate(2-) <-> FMNH2 + dioxygen | intracellular | 1.14.99.40 | TK90_1459 | -
MNXR55427_i: FMNH2:NAD+ oxidoreductase | 2 H(+) + NADH(2-) + flavin mononucleotide <-> FMNH2 + NAD(+) | intracellular | 1.5.1.-, 1.5.1.29, 1.5.1.39, 1.5.1.41, 1.5.1.42 | MetaCyc_GH8D_2141_MONOMER | -
MNXR55201_i: D-ribulose 5-phosphate formate-lyase (L-3,4-dihydroxybutan-2-one 4-phosphate-forming) | H(+) + 1-deoxy-L-glycero-tetrulose 4-phosphate + formate <-> D-ribulose 5-phosphate(2-) | intracellular | 4.1.99.12 | TK90_1883 or MetaCyc_GH8D_1928_MONOMER | -
MNXR55877_i: ATP:riboflavin 5'-phosphotransferase | H(+) + flavin mononucleotide + ADP <-> riboflavin + ATP | intracellular | 2.7.1.26 | TK90_2557 or MetaCyc_GH8D_2613_MONOMER | -
MNXR4584_i: 6,7-Dimethyl-8-(1-D-ribityl)lumazine:6,7-dimethyl-8-(1-D-ribityl)lumazine 2,3-butanediyltransferase | H(+) + riboflavin + 5-amino-6-(D-ribitylamino)uracil <-> H(+) + 2 6,7-dimethyl-8-(1-D-ribityl)lumazine | intracellular | 2.5.1.9 | TK90_1884 or MetaCyc_GH8D_1725_MONOMER or MetaCyc_GH8D_1929_MONOMER | -
MNXR55878_i: 5-amino-6-(D-ribitylamino)uracil butanedionetransferase | H(+) + 6,7-dimethyl-8-(1-D-ribityl)lumazine + 2 H2O + phosphate <-> H(+) + 1-deoxy-L-glycero-tetrulose 4-phosphate + 5-amino-6-(D-ribitylamino)uracil | intracellular | 2.5.1.78, 2.5.1.9 | TK90_1681 or MetaCyc_GH8D_1725_MONOMER | -
MNXR57281_i: CTP:riboflavin 5'-phosphotransferase | H(+) + CDP + flavin mononucleotide <-> riboflavin + CTP(3-) | intracellular | 2.7.1.161 | TK90_2557 | -

Genes: TK90_1883, MetaCyc_GH8D_1928_MONOMER, TK90_2557, MetaCyc_GH8D_2613_MONOMER, TK90_1278, MetaCyc_GH8D_1313_MONOMER, TK90_1885, MetaCyc_GH8D_1930_MONOMER, MetaCyc_GH8D_1314_MONOMER, TK90_1681, MetaCyc_GH8D_1725_MONOMER, TK90_1884, MetaCyc_GH8D_1929_MONOMER, TK90_1459, MetaCyc_GH8D_2141_MONOMER, MetaCyc_GH8D_2135_MONOMER